One subsystem of AGORA2 Neisseria bacilliformis ATCC BAA 1200, a genome-scale metabolic model of Neisseria bacilliformis ATCC BAA 1200, version 2.01: 4 reactions and 6 genes.
Reactions are grouped by the subsystem they have in other AGORA2 strains.

- ATP + GTP + H2O + sulfate → 5-adenylyl sulfate(2-) + GDP + phosphate + Diphosphate in the cytoplasm. Sulfate adenyltransferase (EC 2.7.7.4), encoded by HMPREF9123_RS05735 and HMPREF9123_RS05740. MetaNetX MNXR69878.
- 3 H2O + Hydrogen sulfide + 3 NADP+ ⇌ 5 H+ + 3 NADPH + Sulfite in the cytoplasm. sulfite reductase (NADPH2) (EC 1.8.2.2), encoded by HMPREF9123_RS05730 and HMPREF9123_RS08530. MetaNetX MNXR84247.
- H2O + Phosphoadenosine phosphosulfate + Reduced thioredoxin → AMP + 2 H+ + phosphate + Sulfite + Oxidized thioredoxin in the cytoplasm. AMP,sulfite:thioredoxin-disulfide oxidoreductase(adenosine-5-phosphosulfate-forming) (EC 1.8.4.10), encoded by HMPREF9123_RS05745 and HMPREF9123_RS05745. MetaNetX MNXR81713.
- H+ + NADPH + Oxidized thioredoxin ⇌ NADP+ + Reduced thioredoxin in the cytoplasm. Thioredoxin reductase (EC 1.8.1.9), encoded by HMPREF9123_RS05510. MetaNetX MNXR84310.

Genes: HMPREF9123_RS05745, HMPREF9123_RS05735, HMPREF9123_RS05740, HMPREF9123_RS05730, HMPREF9123_RS08530, HMPREF9123_RS05510

Subsystem: Sulfur metabolism